MapMan bin: RNA biosynthesis > RNA polymerase II-dependent transcription > RNA polymerase-II assembly and nuclear import > nuclear import factor (GPN2/QQT1)
Species: Vanilla planifolia
Database: MapMan bin assignment (PLAZA 5.0)
Identifier: 15.3.1.4
Parent bin: RNA biosynthesis > RNA polymerase II-dependent transcription > RNA polymerase-II assembly and nuclear import

Genes assigned to this bin (1):
- HPP92_011874
